Organism: Byssothecium circinans. Proteins placed by automatic annotation (unreviewed entries).

Sub-pathway: L-leucine from 3-methyl-2-oxobutanoate
Step 2 of 4: 3-isopropylmalate dehydratase (EC 4.2.1.33). Genes: CC80DRAFT_437927 (A0A6A5U7T6)
  (2R,3S)-3-isopropylmalate = (2S)-2-isopropylmalate [RHEA:32287]
Step 3 of 4: 3-isopropylmalate dehydrogenase (EC 1.1.1.85). Genes: CC80DRAFT_493479 (A0A6A5TPX0)
  (2R,3S)-3-isopropylmalate + NAD(+) = 4-methyl-2-oxopentanoate + CO2 + NADH [RHEA:32271]

Pathway: L-leucine biosynthesis (amino-acid biosynthesis) in Byssothecium circinans.
